# Multi-process regulation > Rop-GTPase regulatory system > GTPase interactive protein kinase (NCRK)

Organism: Salvia bowleyana
Source: MapMan bin assignment (PLAZA 5.0)

Genes assigned to this bin (1):
- SalBow3G3888

Identifier: 27.4.6
Parent bin: Multi-process regulation > Rop-GTPase regulatory system
